Polypeptide chain elongation in Oxalobacter formigenes OXCC13

Class: Protein biosynthesis. Proteins placed by automatic annotation (unreviewed entries).

Other members. Genes: efp (OFBG_01091, C3XA37)
